Lipid metabolism > glycerolipid biosynthesis > phosphatidate > plastidial phosphatidate biosynthesis > glycerol-3-phosphate acyltransferase (ATS1)
Elaeis guineensis, MapMan bin assignment (PLAZA 5.0)

Identifier: 5.2.1.1.2
Parent bin: Lipid metabolism > glycerolipid biosynthesis > phosphatidate > plastidial phosphatidate biosynthesis

Genes assigned to this bin (1):
- p5.00_sc00075_p0018
